Hypericibacter-adhaerens (paromita98/RECONSTRUCTION-OF-GENOME-SCALE-METABOLIC-MODEL): beta-(1,4)-mannan degradation
Organism: Hypericibacter adhaerens
3 reactions and 2 genes.

1. D-mannose-6-phosphate aldose-ketose-isomerase, EC 5.3.1.8
   D-mannose-6-phosphate <-> D-fructose-6-phosphate  (cytosol)
   Genes: NZ_CP042582_1_4174878_4176278
   KEGG R00772; MetaNetX MNXR106679

2. D-Mannose 6-phosphate 1,6-phosphomutase, EC 5.4.2.8, 2.7.5.7
   D-mannose-6-phosphate <-> D-Mannose1-phosphate  (cytosol)
   Genes: NZ_CP042582_1_1564666_1565994
   KEGG R01818; MetaNetX MNXR101729

3. D-mannose-6-phosphate aldose-ketose-isomerase, EC 5.3.1.8
   D-mannose-6-phosphate <-> 6-O-phosphonato-beta-D-fructofuranose  (cytosol)
   Genes: NZ_CP042582_1_4174878_4176278

Genes: NZ_CP042582_1_4174878_4176278, NZ_CP042582_1_1564666_1565994